Organism: Fusarium coffeatum. Proteins placed by automatic annotation (unreviewed entries).

Sub-pathway: D-glucuronate from myo-inositol
Step 1 of 1: inositol oxygenase (EC 1.13.99.1). Genes: FIESC28_05184 (A0A366RUA5)
  myo-inositol + O2 = D-glucuronate + H2O + H(+) [RHEA:23696]

Pathway: myo-inositol degradation into D-glucuronate (polyol metabolism) in Fusarium coffeatum.
